A KEGG organism pathway
Organism: Sneathiella marina (Prokaryotes > Bacteria > Alphaproteobacteria > Sneathiella)
Genes are placed on KEGG's reference pathway by orthology. The organism may not use every step.

## Reaction sequence 1
1) Pyruvate => (S)-2-Acetolactate. (S)-2-Acetolactate + CO2 <=> 2 Pyruvate (R00226, EC 2.2.1.6). Catalysed by acetolactate synthase I/II/III large subunit: NBZ79_00710, NBZ79_00740, NBZ79_07340, NBZ79_14050, NBZ79_18930; acetolactate synthase I/III small subunit: ilvN (NBZ79_07345).
2) (S)-2-Acetolactate <=> 3-Hydroxy-3-methyl-2-oxobutanoic acid (R05071, EC 1.1.1.86). Catalysed by ketol-acid reductoisomerase: ilvC (NBZ79_07350).
3) 3-Hydroxy-3-methyl-2-oxobutanoic acid <=> (R)-2,3-Dihydroxy-3-methylbutanoate. (R)-2,3-Dihydroxy-3-methylbutanoate + NADP+ <=> 3-Hydroxy-3-methyl-2-oxobutanoic acid + NADPH + H+ (R04440, EC 1.1.1.86). Catalysed by ketol-acid reductoisomerase: ilvC.
- Alternative to steps 2-3: (S)-2-Acetolactate => (R)-2,3-Dihydroxy-3-methylbutanoate. (R)-2,3-Dihydroxy-3-methylbutanoate + NADP+ <=> (S)-2-Acetolactate + NADPH + H+ (R04439, EC 1.1.1.86). Catalysed by ketol-acid reductoisomerase: ilvC.
4) (R)-2,3-Dihydroxy-3-methylbutanoate => 3-Methyl-2-oxobutanoic acid. (R)-2,3-Dihydroxy-3-methylbutanoate <=> 3-Methyl-2-oxobutanoic acid + H2O (R04441, EC 4.2.1.9). Catalysed by dihydroxy-acid dehydratase: ilvD (NBZ79_11975).
5) 3-Methyl-2-oxobutanoic acid => L-Valine. L-Valine + 2-Oxoglutarate <=> 3-Methyl-2-oxobutanoic acid + L-Glutamate (R01214, EC 2.6.1.42). Catalysed by branched-chain amino acid aminotransferase: NBZ79_03160, NBZ79_05190, NBZ79_16565.
6) New starting compound: 2-Oxobutanoate => (S)-2-Aceto-2-hydroxybutanoate. Pyruvate + 2-Oxobutanoate <=> (S)-2-Aceto-2-hydroxybutanoate + CO2 (R08648, EC 2.2.1.6). Catalysed by acetolactate synthase I/II/III large subunit: NBZ79_00710, NBZ79_00740, NBZ79_07340, NBZ79_14050, NBZ79_18930; acetolactate synthase I/III small subunit: ilvN.
7) (S)-2-Aceto-2-hydroxybutanoate <=> (R)-3-Hydroxy-3-methyl-2-oxopentanoate (R05069, EC 1.1.1.86). Catalysed by ketol-acid reductoisomerase: ilvC.
8) (R)-3-Hydroxy-3-methyl-2-oxopentanoate <=> (R)-2,3-Dihydroxy-3-methylpentanoate. (R)-2,3-Dihydroxy-3-methylpentanoate + NADP+ <=> (R)-3-Hydroxy-3-methyl-2-oxopentanoate + NADPH + H+ (R05068, EC 1.1.1.86). Catalysed by ketol-acid reductoisomerase: ilvC.
9) (R)-2,3-Dihydroxy-3-methylpentanoate => (S)-3-Methyl-2-oxopentanoic acid. (R)-2,3-Dihydroxy-3-methylpentanoate <=> (S)-3-Methyl-2-oxopentanoic acid + H2O (R05070, EC 4.2.1.9). Catalysed by dihydroxy-acid dehydratase: ilvD.
10) (S)-3-Methyl-2-oxopentanoic acid => L-Isoleucine. L-Isoleucine + 2-Oxoglutarate <=> (S)-3-Methyl-2-oxopentanoic acid + L-Glutamate (R02199, EC 2.6.1.42). Catalysed by branched-chain amino acid aminotransferase: NBZ79_03160, NBZ79_05190, NBZ79_16565.

## Reaction sequence 2
1) 3-Methyl-2-oxobutanoic acid + Acetyl-CoA => alpha-Isopropylmalate. alpha-Isopropylmalate + CoA <=> Acetyl-CoA + 3-Methyl-2-oxobutanoic acid + H2O (R01213, EC 2.3.3.13). Catalysed by 2-isopropylmalate synthase: cimA (NBZ79_09685), leuA (NBZ79_13755).
2) alpha-Isopropylmalate <=> (2R,3S)-3-Isopropylmalate. alpha-Isopropylmalate <=> 2-Isopropylmaleate + H2O (R03968, EC 4.2.1.33). Catalysed by 3-isopropylmalate/(R)-2-methylmalate dehydratase large subunit: leuC (NBZ79_01535); 3-isopropylmalate/(R)-2-methylmalate dehydratase small subunit: leuD (NBZ79_01540). Then: (2R,3S)-3-Isopropylmalate <=> 2-Isopropylmaleate + H2O (R04001, EC 4.2.1.33). Catalysed by 3-isopropylmalate/(R)-2-methylmalate dehydratase large subunit: leuC; 3-isopropylmalate/(R)-2-methylmalate dehydratase small subunit: leuD.
3) (2R,3S)-3-Isopropylmalate => 4-Methyl-2-oxopentanoate. (2R,3S)-3-Isopropylmalate + NAD+ <=> (2S)-2-Isopropyl-3-oxosuccinate + NADH + H+ (R04426, EC 1.1.1.85). Catalysed by 3-isopropylmalate dehydrogenase: leuB (NBZ79_01545), NBZ79_06405. Then: 4-Methyl-2-oxopentanoate + CO2 <=> (2S)-2-Isopropyl-3-oxosuccinate (R01652). Non-enzymatic.

## Reaction sequence 3 (genes listed for only part of it)
1) Pyruvate => (R)-2-Methylmalate. Reaction R07399. No gene is listed for this step.
2) (R)-2-Methylmalate => 2-Methylmaleate. (R)-2-Methylmalate <=> 2-Methylmaleate + H2O (R03896, EC 4.2.1.35). Catalysed by 3-isopropylmalate/(R)-2-methylmalate dehydratase large subunit: leuC; 3-isopropylmalate/(R)-2-methylmalate dehydratase small subunit: leuD.
3) 2-Methylmaleate => D-erythro-3-Methylmalate. 2-Methylmaleate + H2O <=> D-erythro-3-Methylmalate (R03898, EC 4.2.1.35). Catalysed by 3-isopropylmalate/(R)-2-methylmalate dehydratase large subunit: leuC; 3-isopropylmalate/(R)-2-methylmalate dehydratase small subunit: leuD.
4) D-erythro-3-Methylmalate => 2-Oxobutanoate. 2-Oxobutanoate + CO2 + NADH + H+ <=> D-erythro-3-Methylmalate + NAD+ (R00994, EC 1.1.1.85). Catalysed by 3-isopropylmalate dehydrogenase: leuB, NBZ79_06405.

## Further reactions
- L-Threonine => 2-Oxobutanoate. L-Threonine <=> 2-Oxobutanoate + Ammonia (R00996, EC 4.3.1.19). Catalysed by threonine dehydratase: NBZ79_02335, eutB (NBZ79_05515), NBZ79_11625.
- 3-Methyl-2-oxobutanoic acid => L-Valine. L-Valine + H2O + NAD+ <=> 3-Methyl-2-oxobutanoic acid + Ammonia + NADH + H+ (R01434, EC 1.4.1.9). Catalysed by leucine dehydrogenase: NBZ79_13575.
- (S)-3-Methyl-2-oxopentanoic acid => L-Isoleucine. L-Isoleucine + NAD+ + H2O <=> (S)-3-Methyl-2-oxopentanoic acid + Ammonia + NADH + H+ (R02196, EC 1.4.1.9). Catalysed by leucine dehydrogenase: NBZ79_13575.
- L-Leucine <=> 4-Methyl-2-oxopentanoate. L-Leucine + H2O + NAD+ <=> 4-Methyl-2-oxopentanoate + Ammonia + NADH + H+ (R01088, EC 1.4.1.9). Catalysed by leucine dehydrogenase: NBZ79_13575.
- L-Leucine <=> 4-Methyl-2-oxopentanoate. L-Leucine + 2-Oxoglutarate <=> 4-Methyl-2-oxopentanoate + L-Glutamate (R01090, EC 2.6.1.42). Catalysed by branched-chain amino acid aminotransferase: NBZ79_03160, NBZ79_05190, NBZ79_16565.

The pathway described above: Valine, leucine and isoleucine biosynthesis - Sneathiella marina
KEGG pathway snea00290
Class: Metabolism > Amino acid metabolism

## Modules complete in this genome
- Valine/isoleucine biosynthesis, pyruvate => valine / 2-oxobutanoate => isoleucine (M00019)
- Isoleucine biosynthesis, threonine => 2-oxobutanoate => isoleucine (M00570)
- Leucine biosynthesis, 2-oxoisovalerate => 2-oxoisocaproate (M00432)
